One subsystem of Gut microbiome atlas model msp_0510, a genome-scale metabolic model of [Clostridium] glycyrrhizinilyticum (metagenomic species pangenome msp_0510): 9 reactions.
The model file names no subsystems; reactions are grouped by the subsystem or pathway that their identifiers have in BiGG, VMH, KEGG or MetaCyc, so a group may be only a fragment of its pathway.

1. Oxalosuccinate:NADP+ oxidoreductase (decarboxylating), EC 1.1.1.42
   H+ + Oxalosuccinate → CO2 + 2-Oxoglutarate  (cytosol)

2. 2-oxoglutarate:ferredoxin oxidoreductase (decarboxylating), EC 1.2.7.3
   CoA + 2-Oxoglutarate + 2 Oxidizedferredoxin → CO2 + 2 H+ + Succinyl-CoA + 2 Reducedferredoxin  (cytosol)

3. Pyruvate:carbon-dioxide ligase (ADP-forming), EC 6.4.1.1
   ATP + Pyruvate + H2CO3 ⇌ ADP + Phosphate + Oxaloacetate + H+  (cytosol)

4. Citrate oxaloacetate-lyase ((pro-3S)-CH2COO- -> acetyl-CoA), EC 2.3.3.1, 2.3.3.3, 4.1.3.7
   H2O + Acetyl-CoA + Oxaloacetate → CoA + H+ + Citrate  (cytosol)

5. citrate hydro-lyase, EC 4.2.1.3, 4.2.1.4
   Citrate ⇌ H2O + cis-Aconitate  (cytosol)

6. isocitrate hydro-lyase, EC 4.2.1.3
   Isocitrate ⇌ H2O + cis-Aconitate  (cytosol)

7. (S)-Malate hydro-lyase, EC 4.2.1.2
   L-Malate ⇌ H2O + Fumarate  (cytosol)

8. Succinate:ubiquinone oxidoreductase, EC 1.3.5.1
   Succinate + Q ⇌ Fumarate + QH2  (cytosol)

9. Isocitrate:NADP+ oxidoreductase (decarboxylating), EC 1.1.1.42
   NADPH + H+ + Oxalosuccinate → NADP + Isocitrate  (cytosol)

Subsystem: Citrate cycle (TCA cycle)